L-lysine biosynthesis via DAP pathway in Empedobacter tilapiae

Class: Amino-acid biosynthesis. Proteins placed by automatic annotation (unreviewed entries).

Sub-pathway: (S)-tetrahydrodipicolinate from L-aspartate
Step 1 of 4: aspartate kinase (EC 2.7.2.4). Genes: E4J94_10255 (A0A4Z1BSR8)
  L-aspartate + ATP = 4-phospho-L-aspartate + ADP [RHEA:23776]
Step 1 of 4: aspartate kinase (EC 2.7.2.4); homoserine dehydrogenase (EC 1.1.1.3). Genes: thrA (E4J94_04420, A0A4Z1BBX4)
  L-aspartate + ATP = 4-phospho-L-aspartate + ADP [RHEA:23776]
  L-homoserine + NADP(+) = L-aspartate 4-semialdehyde + NADPH + H(+) [RHEA:15761]
  L-homoserine + NAD(+) = L-aspartate 4-semialdehyde + NADH + H(+) [RHEA:15757]
Step 2 of 4: aspartate-semialdehyde dehydrogenase (EC 1.2.1.11). Genes: asd (E4J94_09100, A0A4Z1B884)
  L-aspartate 4-semialdehyde + phosphate + NADP(+) = 4-phospho-L-aspartate + NADPH + H(+) [RHEA:24284]
Step 3 of 4: 4-hydroxy-tetrahydrodipicolinate synthase (EC 4.3.3.7). Genes: dapA (E4J94_10975, A0A4Z1BVB7)
  L-aspartate 4-semialdehyde + pyruvate = (2S,4S)-4-hydroxy-2,3,4,5-tetrahydrodipicolinate + H2O + H(+) [RHEA:34171]
Step 4 of 4: 4-hydroxy-tetrahydrodipicolinate reductase (EC 1.17.1.8). Genes: dapB (E4J94_11075, A0A4Z1BVC7)
  (S)-2,3,4,5-tetrahydrodipicolinate + NAD(+) + H2O = (2S,4S)-4-hydroxy-2,3,4,5-tetrahydrodipicolinate + NADH + H(+) [RHEA:35323]
  (S)-2,3,4,5-tetrahydrodipicolinate + NADP(+) + H2O = (2S,4S)-4-hydroxy-2,3,4,5-tetrahydrodipicolinate + NADPH + H(+) [RHEA:35331]

Sub-pathway: DL-2,6-diaminopimelate from LL-2,6-diaminopimelate
Step 1 of 1: diaminopimelate epimerase (EC 5.1.1.7). Genes: dapF (E4J94_08210, A0A4Z1C4B2)
  (2S,6S)-2,6-diaminopimelate = meso-2,6-diaminopimelate [RHEA:15393]

Sub-pathway: L-lysine from DL-2,6-diaminopimelate
Step 1 of 1: diaminopimelate decarboxylase (EC 4.1.1.20). Genes: lysA (E4J94_12195, A0A4Z1BMJ4)
  meso-2,6-diaminopimelate + H(+) = L-lysine + CO2 [RHEA:15101]
